A KEGG organism pathway
Organism: Streptomyces paludis (Prokaryotes > Bacteria > Actinomycetota > Streptomyces)
Genes are placed on KEGG's reference pathway by orthology. The organism may not use every step.
Only part of this genome's gene assignments is listed here.

## Interactions and regulation (reference wiring, genes placed by orthology)
* Orthophosphate is linked to the complex of DVK44_08580 [pstB]/DVK44_14475 [pstB]/DVK44_27460 [pstB] + pstC/pstA + pstC + DVK44_27450 [pstS] (relation type not given).
* Teichoic acid is linked to DVK44_10995 [tagH]/DVK44_30830 [tagH] (relation type not given).
* Alkanesulfonate is linked to the complex of DVK44_28690 [ssuB]/DVK44_35160 [ssuB] + DVK44_07660 [ssuC] (relation type not given).
* Oleandomycin is linked to DVK44_07160 [oleC4] (relation type not given).
* Spermidine/Putrescine is linked to the complex of DVK44_26120 [potA]/DVK44_33565 [potA] + DVK44_26125 [potB] + DVK44_26115 [potD] (relation type not given).
* Thiamine is linked to DVK44_26050 [thiQ] (relation type not given).
* Molybdate is linked to the complex of modB + modA (relation type not given).
* L-Glutamate is linked to DVK44_26595 [gluA]/DVK44_29275 [gluA] (relation type not given).
* Maltose/Maltodextrin is linked to DVK44_18840 [msmX] (relation type not given).
* Betaine/Choline/L-Proline is linked to DVK44_03995 [proV]/DVK44_21560 [proV] (relation type not given).
* Betaine/Choline/L-Proline is linked to the complex of DVK44_10645 [opuA]/DVK44_11595 [opuA]/DVK44_13320 [opuA] + DVK44_13305 [opuC] (relation type not given).
* Galactose oligosaccharide/Cyclomaltodextrin/Maltodextrin is linked to the complex of DVK44_18840 [msmX] + DVK44_07060 [cycB] (relation type not given).
* L-Valine/L-Leucine/L-Isoleucine is linked to the complex of DVK44_05935 [livF]/DVK44_34550 [livF] + DVK44_05930 [livG]/DVK44_34555 [livG] + DVK44_34555 [livG]/DVK44_05925 [livM] + DVK44_05920 [livH]/DVK44_34560 [livH] + DVK44_05915 [livK]/DVK44_19865 [livK]/DVK44_34565 [livK] (relation type not given).
* Melibiose/Raffinose/Isomaltotriose is linked to the complex of DVK44_18840 [msmX] + DVK44_01000 [msmG] (relation type not given).
* Mannitol/D-Sorbitol is linked to DVK44_18840 [msmX] (relation type not given).
* D-Methionine is linked to DVK44_03615 [metN] (relation type not given).
* Sucrose/Maltose/alpha,alpha-Trehalose is linked to DVK44_18840 [msmX] (relation type not given).
* Aldotetraouronic acid is linked to the complex of DVK44_32835 [lplC] + DVK44_35240 [lplB] (relation type not given).
* Oligopeptide is linked to the complex of DVK44_23135 [oppF]/DVK44_23160 [oppF] + DVK44_23130 [oppD]/DVK44_23155 [oppD] + DVK44_23125 [oppC]/DVK44_23150 [oppC] + DVK44_23120 [oppB]/DVK44_23145 [oppB] + DVK44_23115 [oppA]/DVK44_23140 [oppA] (relation type not given).
* N-Acetyl-D-glucosamine is linked to DVK44_33280 [ngcF] (relation type not given).
* Cellobiose is linked to the complex of DVK44_18840 [msmX] + DVK44_10100 [cebE] (relation type not given).
* alpha-1,5-L-Arabinobiose/alpha-1,5-L-Arabinotriose/alpha-1,5-L-Arabinotetraose is linked to DVK44_18840 [msmX] (relation type not given).
* Chitobiose is linked to the complex of DVK44_23790 [dasC] + DVK44_23785 [dasB] + DVK44_18840 [msmX] (relation type not given).
* Coelichelin/Fe-enterobactin is linked to the complex of DVK44_04960 [fepD]/DVK44_32885 [fepD] + DVK44_04950 [fepC] group (DVK44_04950 [fepC], DVK44_19440 [fepC], DVK44_32895 [fepC], DVK44_33420 [fepC], DVK44_34525 [fepC]) + DVK44_19445 [fepG] (relation type not given).
* Fe(III)hydroxamate is linked to DVK44_02710 [fhuC] (relation type not given).
* D-Glucose/D-Mannose is linked to DVK44_18840 [msmX] (relation type not given).
* Adenosine/Inosine/Uridine is linked to the complex of DVK44_22080 [nupA] + DVK44_22085 [nupB]/DVK44_33040 [nupB] (relation type not given).
* Zinc cation is linked to the complex of DVK44_08665 [znuC] + DVK44_08670 [znuB] + DVK44_08660 [znuA] (relation type not given).
* D-Xylose is linked to DVK44_28360 [xylG] (relation type not given).
* AI-2/D-Ribose/D-Xylose is linked to the complex of DVK44_01575 [rbsA] group (DVK44_01575 [rbsA], DVK44_30010 [rbsA], DVK44_32480 [rbsA], DVK44_35455 [rbsA]) + DVK44_32490 [rbsB] (relation type not given).
* Cobalt ion is linked to cbiQ (relation type not given).
* Nickel is linked to cbiQ (relation type not given).
* D-Rhamnose is linked to the complex of DVK44_34680 [rhaP] + rhaS (relation type not given).

## Genes
* DVK44_05930: ABC transporter ATP-binding protein [K01995]
* DVK44_34555: ATP-binding cassette domain-containing protein [K01995, K01998]
* DVK44_05935: ABC transporter ATP-binding protein [K01996]
* DVK44_34550: ABC transporter ATP-binding protein [K01996]
* DVK44_05920: branched-chain amino acid ABC transporter permease [K01997]
* DVK44_34560: branched-chain amino acid ABC transporter permease [K01997]
* DVK44_05925: branched-chain amino acid ABC transporter permease [K01998]
* DVK44_05915: branched-chain amino acid ABC transporter substrate-binding protein [K01999]
* DVK44_19865: hypothetical protein [K01999]
* DVK44_34565: hypothetical protein [K01999]
* DVK44_03995: ATP-binding cassette domain-containing protein [K02000; EC 7.6.2.9]
* DVK44_21560: ATP-binding cassette domain-containing protein [K02000; EC 7.6.2.9]
* cbiQ (DVK44_20515): cobalt/nickel transport system permease protein [K02008]
* modB (DVK44_00060): molybdate ABC transporter permease subunit [K02017, K02018; EC 7.3.2.5]
* modA (DVK44_00065): molybdate transport system substrate-binding protein [K02020]
* DVK44_08580: phosphate ABC transporter ATP-binding protein [K02036; EC 7.3.2.1]
* DVK44_14475: phosphate ABC transporter ATP-binding protein [K02036; EC 7.3.2.1]
* DVK44_27460: ATP-binding cassette domain-containing protein [K02036; EC 7.3.2.1]
* pstC (DVK44_08620): phosphate transport system permease protein [K02037]
* pstC (DVK44_14465): phosphate transport system permease protein [K02037]
* pstC (DVK44_27455): phosphate transport system permease protein [K02037, K02038]
* pstA (DVK44_08615): phosphate transport system permease protein [K02038]
* pstA (DVK44_14470): phosphate transport system permease protein [K02038]
* DVK44_27450: phosphate ABC transporter substrate-binding protein [K02040]
* DVK44_26050: ABC transporter ATP-binding protein [K02062; EC 7.6.2.15]
* DVK44_03615: ATP-binding cassette domain-containing protein [K02071]
* DVK44_13305: amino acid ABC transporter substrate-binding protein [K05845]
* DVK44_10645: ATP-binding cassette domain-containing protein [K05847; EC 7.6.2.9]
* DVK44_11595: ABC transporter ATP-binding protein [K05847; EC 7.6.2.9]
* DVK44_13320: ATP-binding cassette domain-containing protein [K05847; EC 7.6.2.9]
* DVK44_01590: D-ribose pyranase [K06726; EC 5.4.99.62]
* DVK44_34290: D-ribose pyranase [K06726; EC 5.4.99.62]
* DVK44_10995: ABC transporter ATP-binding protein [K09693; EC 7.5.2.4]
* DVK44_30830: ABC transporter ATP-binding protein [K09693; EC 7.5.2.4]
* ftsE (DVK44_10935): cell division transport system ATP-binding protein [K09812]
* DVK44_08660: zinc ABC transporter substrate-binding protein [K09815]
* DVK44_08670: metal ABC transporter permease [K09816]
* DVK44_08665: metal ABC transporter ATP-binding protein [K09817; EC 7.2.2.20]
* DVK44_26595: amino acid ABC transporter ATP-binding protein [K10008; EC 7.4.2.1]
* DVK44_29275: amino acid ABC transporter ATP-binding protein [K10008; EC 7.4.2.1]
* DVK44_18840: sn-glycerol-3-phosphate ABC transporter ATP-binding protein UgpC [K10112; EC 7.5.2.-]
* DVK44_01000: carbohydrate ABC transporter permease [K10119]
* DVK44_33280: sugar ABC transporter permease [K10201]
* DVK44_10100: carbohydrate ABC transporter substrate-binding protein [K10240]
* DVK44_32490: sugar ABC transporter substrate-binding protein [K10439]
* DVK44_01575: sugar ABC transporter ATP-binding protein [K10441; EC 7.5.2.7]
* DVK44_30010: sugar ABC transporter ATP-binding protein [K10441; EC 7.5.2.7]
* DVK44_32480: sugar ABC transporter ATP-binding protein [K10441; EC 7.5.2.7]
* DVK44_35455: sugar ABC transporter ATP-binding protein [K10441; EC 7.5.2.7]
* DVK44_28360: sugar ABC transporter ATP-binding protein [K10545; EC 7.5.2.10]
* rhaS (DVK44_34690): rhamnose transport system substrate-binding protein [K10559]
* rhaS (DVK44_34815): rhamnose transport system substrate-binding protein [K10559]
* DVK44_34680: ABC transporter permease [K10560]
* DVK44_23135: dipeptide ABC transporter ATP-binding protein [K10823]
* DVK44_23160: dipeptide ABC transporter ATP-binding protein [K10823]
* DVK44_02710: ABC transporter ATP-binding protein [K10829; EC 7.2.2.16]
* DVK44_26115: spermidine/putrescine ABC transporter substrate-binding protein [K11069]
* DVK44_26125: ABC transporter permease [K11071]
* DVK44_26120: ABC transporter ATP-binding protein [K11072; EC 7.6.2.11]
* DVK44_33565: ABC transporter ATP-binding protein [K11072; EC 7.6.2.11]
* DVK44_07660: ABC transporter permease [K15554]
* DVK44_28690: ABC transporter ATP-binding protein [K15555; EC 7.6.2.14]
* DVK44_35160: ABC transporter ATP-binding protein [K15555; EC 7.6.2.14]
* DVK44_23115: ABC transporter substrate-binding protein [K15580]
* DVK44_23140: ABC transporter substrate-binding protein [K15580]
* DVK44_23120: ABC transporter permease [K15581]
* DVK44_23145: ABC transporter permease [K15581]
* DVK44_23125: ABC transporter permease [K15582]
* DVK44_23150: ABC transporter permease [K15582]
* DVK44_23130: ABC transporter ATP-binding protein [K15583]
* DVK44_23155: ABC transporter ATP-binding protein [K15583]
* DVK44_07060: extracellular solute-binding protein [K15770]
* cydD (DVK44_15275): ATP-binding cassette, subfamily C, bacterial CydCD [K16014]
* DVK44_35240: sugar ABC transporter permease [K17319]
* DVK44_32835: carbohydrate ABC transporter permease [K17320]
* DVK44_23785: sugar ABC transporter permease [K17330]
* DVK44_23790: carbohydrate ABC transporter permease [K17331]
* DVK44_22430: ABC transporter ATP-binding protein [K18230]
* DVK44_07160: ATP-binding cassette domain-containing protein [K18232]
* DVK44_33980: ABC transporter ATP-binding protein [K18888]
* DVK44_04960: iron ABC transporter permease [K23186]
* DVK44_32885: iron ABC transporter permease [K23186]
* DVK44_19445: iron ABC transporter permease [K23187]
* DVK44_04950: ABC transporter ATP-binding protein [K23188; EC 7.2.2.17, 7.2.2.-]
* DVK44_19440: ABC transporter ATP-binding protein [K23188; EC 7.2.2.17, 7.2.2.-]
* DVK44_32895: ABC transporter ATP-binding protein [K23188; EC 7.2.2.17, 7.2.2.-]
* DVK44_33420: ABC transporter ATP-binding protein [K23188; EC 7.2.2.17, 7.2.2.-]
* DVK44_34525: ABC transporter ATP-binding protein [K23188; EC 7.2.2.17, 7.2.2.-]
* DVK44_22085: ABC transporter permease [K23535]
* DVK44_33040: ABC transporter permease [K23535]
* DVK44_22080: ABC transporter ATP-binding protein [K23537]

Name of this pathway: ABC transporters - Streptomyces paludis
KEGG pathway spad02010
Class: Environmental Information Processing > Membrane transport
